Pathway: Mannose type O-glycan biosynthesis - Corynebacterium imitans
KEGG pathway cii00515
Organism: Corynebacterium imitans (Prokaryotes > Bacteria > Actinomycetota > Corynebacterium)
The steps and any description are KEGG's general ones. This genome's genes are matched to them by orthology.
Only part of this genome's gene assignments is listed here.
Class: Metabolism > Glycan biosynthesis and metabolism

[Reactions]
* Dolichyl phosphate D-mannose + [Protein]-L-serine => (Man)1 (Ser/Thr)1. Dolichyl phosphate D-mannose + [Protein]-L-serine <=> Dolichyl phosphate + G13027 (R07620, EC 2.4.1.109). Catalysed by dolichyl-phosphate-mannose-protein mannosyltransferase: CIMIT_03625.
